Arginine biosynthesis - Calonectris borealis (Cory's shearwater)
KEGG pathway cbor00220
Organism: Calonectris borealis (Cory's shearwater) (Eukaryotes > Animals > Birds > other Neoaves)
The steps and any description are KEGG's general ones. This genome's genes are matched to them by orthology.
Only part of this genome's gene assignments is listed here.
Class: Metabolism > Amino acid metabolism

Urea cycle (module M00029, complete in this genome):
1. Ammonia => Carbamoyl phosphate. 2 ATP + Ammonia + CO2 + H2O <=> 2 ADP + Orthophosphate + Carbamoyl phosphate (R00149, EC 6.3.4.16). Catalysed by carbamoyl-phosphate synthase (ammonia): CPS1 (142083785).
2. Carbamoyl phosphate + L-Ornithine => L-Citrulline. Carbamoyl phosphate + L-Ornithine <=> Orthophosphate + L-Citrulline (R01398, EC 2.1.3.3). Catalysed by ornithine carbamoyltransferase: OTC (142093273).
3. L-Citrulline + L-Aspartate => N-(L-Arginino)succinate. ATP + L-Citrulline + L-Aspartate <=> AMP + Diphosphate + N-(L-Arginino)succinate (R01954, EC 6.3.4.5). Catalysed by argininosuccinate synthase: ASS1 (142091376).
4. N-(L-Arginino)succinate => L-Arginine + Fumarate. N-(L-Arginino)succinate <=> Fumarate + L-Arginine (R01086, EC 4.3.2.1). Catalysed by argininosuccinate lyase: 142090623, 142090626.
5. L-Arginine => L-Ornithine + Urea. L-Arginine + H2O <=> L-Ornithine + Urea (R00551, EC 3.5.3.1). Catalysed by arginase: ARG2 (142082977).

Ornithine-ammonia cycle (module M00978, partly present):
1. Ammonia => L-Glutamine. ATP + L-Glutamate + Ammonia <=> ADP + Orthophosphate + L-Glutamine (R00253, EC 6.3.1.2). Catalysed by glutamine synthetase: GLUL (142085134), 142091351.
2. L-Glutamine => Carbamoyl phosphate. 2 ATP + L-Glutamine + HCO3- + H2O <=> 2 ADP + Orthophosphate + L-Glutamate + Carbamoyl phosphate (R00575, EC 6.3.5.5). Catalysed by carbamoyl-phosphate synthase / aspartate carbamoyltransferase / dihydroorotase: CAD (142079982).
3. Carbamoyl phosphate => L-Citrulline. Reaction R01398 (OTC), as in step 2 of module M00029.
4. L-Citrulline => N-(L-Arginino)succinate. Reaction R01954 (ASS1), as in step 3 of module M00029.
5. N-(L-Arginino)succinate => L-Arginine. Reaction R01086 (142090623, 142090626), as in step 4 of module M00029.
6. L-Arginine => CO2 + Ammonia. Reaction R13308.

Further reactions:
  N-Acetylornithine => L-Ornithine. N-Acetylornithine + H2O <=> Acetate + L-Ornithine (R00669, EC 3.5.1.14). Catalysed by aminoacylase: ACY1 (142086262).
  L-Glutamate <=> Ammonia. L-Glutamate + NAD+ + H2O <=> 2-Oxoglutarate + Ammonia + NADH + H+ (R00243, EC 1.4.1.3). Catalysed by glutamate dehydrogenase (NAD(P)+): GLUD1 (142084139), 142088513.
  L-Glutamate <=> Ammonia. L-Glutamate + NADP+ + H2O <=> 2-Oxoglutarate + Ammonia + NADPH + H+ (R00248, EC 1.4.1.3). Catalysed by glutamate dehydrogenase (NAD(P)+): GLUD1, 142088513.
  L-Arginine <=> L-Citrulline. 2 L-Arginine + 4 Oxygen + 3 NADPH + 3 H+ <=> 2 Nitric oxide + 2 L-Citrulline + 3 NADP+ + 4 H2O (R00557, EC 1.14.13.39). Catalysed by nitric-oxide synthase, brain: NOS1 (142089953); nitric-oxide synthase, inducible: NOS2 (142090427); nitric-oxide synthase, endothelial: NOS3 (142079740).
  L-Glutamine => Ammonia. L-Glutamine + H2O <=> L-Glutamate + Ammonia (R00256, EC 3.5.1.2, 6.3.5.5). Catalysed by glutaminase: GLS (142083743); carbamoyl-phosphate synthase / aspartate carbamoyltransferase / dihydroorotase: CAD.
  2-Oxoglutarate => L-Glutamate. L-Alanine + 2-Oxoglutarate <=> Pyruvate + L-Glutamate (R00258, EC 2.6.1.2). Catalysed by alanine transaminase: GPT (142078466), GPT2 (142087234).
  2-Oxoglutarate => L-Glutamate. L-Aspartate + 2-Oxoglutarate <=> Oxaloacetate + L-Glutamate (R00355, EC 2.6.1.1). Catalysed by aspartate aminotransferase, cytoplasmic: GOT1 (142084299); aspartate aminotransferase, mitochondrial: GOT2 (142087122).

Modules complete in this genome:
  Urea cycle (M00029)
  Arginine biosynthesis, ornithine => arginine (M00844)
